A KEGG organism pathway
Organism: Arcobacter cloacae (Prokaryotes > Bacteria > Campylobacterota > Arcobacter)
Genes are placed on KEGG's reference pathway by orthology. The organism may not use every step.

Reactions
- Succinate + Quinone => Fumarate + Hydroquinone. Quinone + Succinate <=> Hydroquinone + Fumarate (R02164, EC 1.3.5.1). Catalysed by succinate dehydrogenase flavoprotein subunit: frdA (ACLO_0427); succinate dehydrogenase iron-sulfur subunit: frdB (ACLO_0426); succinate dehydrogenase subunit C: frdC (ACLO_0428).
- Ubiquinone + NADH + H+ => Ubiquinol + NAD+. Ubiquinone + NADH + H+ + 4 H+ <=> Ubiquinol + NAD+ + 4 H+ (R11945, EC 7.1.1.2). Catalysed by NADH-quinone oxidoreductase subunit A: nuoA2 (ACLO_2539), nuoA (ACLO_0442); NADH-quinone oxidoreductase subunit B: nuoB2 (ACLO_2538), nuoB (ACLO_0441); NADH-quinone oxidoreductase subunit C: nuoC2 (ACLO_2537); NADH-quinone oxidoreductase subunit D: nuoD2 (ACLO_2536); NADH-quinone oxidoreductase subunit E: ACLO_2535, nuoE (ACLO_0439); NADH-quinone oxidoreductase subunit F: ACLO_2534, nuoF (ACLO_0438); NADH-quinone oxidoreductase subunit G: nuoG2 (ACLO_2533), nuoG (ACLO_0436); NADH-quinone oxidoreductase subunit H: nuoH2 (ACLO_2532), nuoH (ACLO_0435); NADH-quinone oxidoreductase subunit I: nuoI2 (ACLO_2531), nuoI (ACLO_0434); NADH-quinone oxidoreductase subunit J: nuoJ2 (ACLO_2530), nuoJ (ACLO_0433); NADH-quinone oxidoreductase subunit K: nuoK2 (ACLO_2529), nuoK (ACLO_0432); NADH-quinone oxidoreductase subunit L: nuoL2 (ACLO_2528), nuoL (ACLO_0431); NADH-quinone oxidoreductase subunit M: nuoM2 (ACLO_2527), nuoM (ACLO_0430), ACLO_0582; NADH-quinone oxidoreductase subunit N: nuoN2 (ACLO_2526), nuoN (ACLO_0429); NADH-quinone oxidoreductase subunit C/D: nuoCD (ACLO_0440).

Other genes on the map
- ndh (ACLO_2547): NADH dehydrogenase [K03885; EC 1.6.5.9]
- petA (ACLO_2345): ubiquinol cytochrome c oxidoreductase PetABC, [2Fe-2S] subunit [K00411; EC 7.1.1.8]
- petB (ACLO_2346): ubiquinol cytochrome c oxidoreductase PetABC, cytochrome b subunit [K00412]
- petC (ACLO_2347): ubiquinol cytochrome c oxidoreductase PetABC, membrane-bound cytochrome c subunit [K00413]
- ccoN (ACLO_2395): cytochrome c oxidase CcoNOPQ, cbb3-type, subunit I [K00404; EC 7.1.1.9]
- ccoO (ACLO_2394): cytochrome c oxidase CcoNOPQ, cbb3-type, membrane-bound monoheme cytochrome c subunit II [K00405]
- ccoQ (ACLO_2393): cytochrome c oxidase CcoNOPQ, cbb3-type, subunit IV [K00407]
- ccoP (ACLO_2392): cytochrome c oxidase CcoNOPQ, cbb3-type, membrane-bound monoheme cytochrome c subunit III [K00406]
- cccA1 (ACLO_0667): periplasmic monoheme cytochrome c553 [K08738]
- cccA2 (ACLO_1447): periplasmic monoheme cytochrome c553 [K08738]
- atpA (ACLO_1820): ATP synthase, F1 complex, alpha subunit [K02111; EC 7.1.2.2, 7.2.2.1]
- atpD (ACLO_1818): ATP synthase, F1 complex, beta subunit [K02112; EC 7.1.2.2, 7.2.2.1]
- atpG (ACLO_1819): ATP synthase, F1 complex, gamma subunit [K02115]
- atpH (ACLO_1821): ATP synthase, F1 complex, delta subunit [K02113]
- atpC (ACLO_1817): ATP synthase, F1 complex, epsilon subunit [K02114]
- atpB (ACLO_2340): ATP synthase, F0 complex, a subunit [K02108]
- atpF (ACLO_1822): ATP synthase, F0 complex, b subunit [K02109]
- atpF' (ACLO_1823): ATP synthase, F0 complex, b' subunit [K02109]
- atpE (ACLO_1987): ATP synthase, F0 complex, c subunit [K02110]
- ppaB (ACLO_1801): inorganic pyrophosphatase, manganese-dependent [K15986; EC 3.6.1.1]
- ACLO_1906: polyphosphate kinase 2 [K22468; EC 2.7.4.34]
- ppk2 (ACLO_1907): polyphosphate kinase 2 [K22468; EC 2.7.4.34]

Name of this pathway: Oxidative phosphorylation - Arcobacter cloacae
KEGG pathway aclo00190
Class: Metabolism > Energy metabolism

Modules complete in this genome
- Cytochrome c oxidase, cbb3-type (M00156)
- NADH:quinone oxidoreductase, prokaryotes (M00144)
- Cytochrome bc1 complex respiratory unit (M00151)
- F-type ATPase, prokaryotes and chloroplasts (M00157)
